A KEGG organism pathway
Organism: Rhodococcus pyridinivorans SB3094 (Prokaryotes > Bacteria > Actinomycetota > Rhodococcus)
Projected from a reference pathway through KEGG orthologs, so not all of it need apply to this organism.

## Interactions and regulation (reference wiring, genes placed by orthology)
- Key: -> activation, -| inhibition, => induced expression, =| repressed expression, --- binding, -+- dissociation, ..> indirect effect, -/- lost interaction, ... state change.
- Y013_01605 [ptsI] -> Y013_01585 [ptsH] (phosphorylation)
- Y013_01585 [ptsH] -> Y013_08670 [crr] (phosphorylation)
- Y013_08670 [crr] is linked to D-Glucose 6-phosphate (relation type not given)
- Y013_08670 [crr] is linked to Maltose 6'-phosphate/D-Glucose 6-phosphate (relation type not given)
- Y013_08670 [crr] is linked to Arbutin 6-phosphate/Salicin 6-phosphate/6-Phospho-beta-D-glucosyl-(1,4)-D-glucose (relation type not given)
- Y013_08670 [crr] is linked to N-Acetylmuramic acid 6-phosphate (relation type not given)
- Y013_08670 [crr] is linked to alpha,alpha'-Trehalose 6-phosphate (relation type not given)
- Y013_01585 [ptsH] -> Y013_01590 [fruA] (phosphorylation)
- D-Glucose is linked to Y013_08670 [crr] (relation type not given)
- Y013_01595 [fruK]/Y013_09675 [fruK] is linked to beta-D-Fructose 1,6-bisphosphate (relation type not given)
- Maltose/D-Glucose is linked to Y013_08670 [crr] (relation type not given)
- Arbutin/Salicin/Cellobiose is linked to Y013_08670 [crr] (relation type not given)
- alpha,alpha-Trehalose is linked to Y013_08670 [crr] (relation type not given)
- N-Acetylmuramate is linked to Y013_08670 [crr] (relation type not given)

## Genes
- Y013_01605: phosphoenolpyruvate-protein phosphotransferase [K08483; EC 2.7.3.9]
- Y013_01585: HPr kinase [K02784]
- Y013_08670: hypothetical protein [K02777; EC 2.7.1.-]
- Y013_01590: PTS lactose transporter subunit IIC [K02770; EC 2.7.1.202]
- Y013_01595: phosphofructokinase [K00882; EC 2.7.1.56]
- Y013_09675: phosphofructokinase [K00882; EC 2.7.1.56]

The pathway described above: Phosphotransferase system (PTS) - Rhodococcus pyridinivorans SB3094
KEGG pathway rpy02060
Class: Environmental Information Processing > Membrane transport
